A KEGG organism pathway
Organism: Leifsonia shinshuensis (Prokaryotes > Bacteria > Actinomycetota > Leifsonia)
Derived from the reference map by orthology, which does not show that the pathway is active here.
Only part of this genome's gene assignments is listed here.

Reaction sequence 1
1. D-Fructose 6-phosphate <=> D-Mannose 6-phosphate. D-Mannose 6-phosphate <=> D-Fructose 6-phosphate (R00772, EC 5.3.1.8). Catalysed by mannose-6-phosphate isomerase: manA (F1C12_08005).
2. D-Mannose 6-phosphate <=> D-Mannose 1-phosphate (R01818, EC 5.4.2.8). Catalysed by phosphomannomutase: F1C12_07965, F1C12_08220.
3. D-Mannose 1-phosphate => GDP-mannose. GTP + D-Mannose 1-phosphate <=> Diphosphate + GDP-mannose (R00885, EC 2.7.7.13). Catalysed by mannose-1-phosphate guanylyltransferase: F1C12_08280.

Further reactions
* D-Fructose => D-Fructose 6-phosphate. ATP + D-Fructose <=> ADP + D-Fructose 6-phosphate (R00760, EC 2.7.1.4). Catalysed by fructokinase: F1C12_12140.
* D-Fructose 6-phosphate => D-Fructose 1,6-bisphosphate. ATP + D-Fructose 6-phosphate <=> ADP + D-Fructose 1,6-bisphosphate (R00756, EC 2.7.1.11). Catalysed by ATP-dependent phosphofructokinase / diphosphate-dependent phosphofructokinase: F1C12_06235.
* D-Fructose 1,6-bisphosphate => D-Fructose 6-phosphate. D-Fructose 1,6-bisphosphate + H2O <=> D-Fructose 6-phosphate + Orthophosphate (R00762, EC 3.1.3.11). Catalysed by fructose-1,6-bisphosphatase II: glpX (F1C12_00350), glpX (F1C12_17450).
* D-Fructose 6-phosphate <=> D-Fructose 1,6-bisphosphate. Diphosphate + D-Fructose 6-phosphate <=> Orthophosphate + D-Fructose 1,6-bisphosphate (R00764, EC 2.7.1.90). Catalysed by ATP-dependent phosphofructokinase / diphosphate-dependent phosphofructokinase: F1C12_06235.
* D-Fructose 1,6-bisphosphate <=> D-Glyceraldehyde 3-phosphate. D-Fructose 1,6-bisphosphate <=> Glycerone phosphate + D-Glyceraldehyde 3-phosphate (R01068, EC 4.1.2.13). Catalysed by fructose-bisphosphate aldolase, class II: fbaA (F1C12_00345), F1C12_05865, F1C12_12390, F1C12_20015.
* D-Glyceraldehyde 3-phosphate <=> Glycerone phosphate (R01015, EC 5.3.1.1). Catalysed by triosephosphate isomerase (TIM): F1C12_02650.
* D-Fructose 1-phosphate <=> Glycerone phosphate + D-Glyceraldehyde (R02568, EC 4.1.2.13). Catalysed by fructose-bisphosphate aldolase, class II: fbaA, F1C12_05865, F1C12_12390, F1C12_20015.
* D-Fructose 1-phosphate => D-Fructose 1,6-bisphosphate. ATP + D-Fructose 1-phosphate <=> ADP + D-Fructose 1,6-bisphosphate (R13203, EC 2.7.1.56). Catalysed by 1-phosphofructokinase: F1C12_06595.
* D-Fructose => D-Fructose 1-phosphate. Protein N(pi)-phospho-L-histidine + D-Fructose <=> Protein histidine + D-Fructose 1-phosphate (R03232, EC 2.7.1.202). Catalysed by fructose PTS system EIIBC or EIIC component: F1C12_06590.
* 1,4-beta-D-Mannan => D-Mannose. 1,4-beta-D-Mannan + (n-1) H2O <=> n D-Mannose (R01332, EC 3.2.1.78). Catalysed by mannan endo-1,4-beta-mannosidase: F1C12_16195.
* Fructan => D-Fructose. Fructan(n+1) + H2O <=> D-Fructose + Fructan(n) (R00879, EC 3.2.1.80). Catalysed by fructan beta-fructosidase: F1C12_12135.
* L-Rhamnose <=> L-Rhamnulose (R02437, EC 5.3.1.14). Catalysed by L-rhamnose isomerase / sugar isomerase: rhaI (F1C12_13340).
* L-Rhamnulose => L-Rhamnulose 1-phosphate. ATP + L-Rhamnulose <=> ADP + L-Rhamnulose 1-phosphate (R03014, EC 2.7.1.5). Catalysed by rhamnulokinase: F1C12_13330.
* alpha-D-Glucose <=> D-Fructose (R00878, EC 5.3.1.5). Catalysed by xylose isomerase: F1C12_09015, F1C12_10450.
* D-Sorbitol => alpha-D-Glucose. D-Sorbitol + Oxygen <=> alpha-D-Glucose + Hydrogen peroxide (R11620, EC 1.1.3.41). Catalysed by alditol oxidase: F1C12_15575, F1C12_16665.
* D-Allose 6-phosphate <=> D-Allulose 6-phosphate (R09030, EC 5.3.1.6). Catalysed by ribose 5-phosphate isomerase B: F1C12_04170, F1C12_10585.
* L-Fucose => L-Fucono-1,5-lactone. L-Fucose + NAD+ <=> L-Fucono-1,5-lactone + NADH + H+ (R08926, EC 1.1.1.122). Catalysed by D-threo-aldose 1-dehydrogenase: F1C12_13400.
* L-Fucono-1,5-lactone => L-Fuconate. L-Fucono-1,5-lactone + H2O <=> L-Fuconate (R10689, EC 3.1.1.120). Catalysed by L-fucono-1,5-lactonase: F1C12_13435.
* L-Fuconate => 2-Dehydro-3-deoxy-L-fuconate. L-Fuconate <=> 2-Dehydro-3-deoxy-L-fuconate + H2O (R03688, EC 4.2.1.68). Catalysed by L-fuconate dehydratase: F1C12_13390.
* alpha-L-Fucopyranose <=> beta-L-Fucopyranose (R10764, EC 5.1.3.29). Catalysed by L-fucose mutarotase: F1C12_06265.
* D-Mannitol 1-phosphate <=> D-Fructose 6-phosphate. D-Mannitol 1-phosphate + NAD+ <=> D-Fructose 6-phosphate + NADH + H+ (R00758, EC 1.1.1.17). Catalysed by mannitol-1-phosphate 5-dehydrogenase: F1C12_14005.
* D-Mannitol 1-phosphate <=> Mannitol. D-Mannitol 1-phosphate + H2O <=> Mannitol + Orthophosphate (R02167, EC 3.1.3.22). Catalysed by mannitol-1-/sugar-/sorbitol-6-phosphatase: F1C12_11565.
* Mannitol => D-Mannitol 1-phosphate. Protein N(pi)-phospho-L-histidine + Mannitol <=> Protein histidine + D-Mannitol 1-phosphate (R02704, EC 2.7.1.197). Catalysed by mannitol PTS system EIIA component: F1C12_14000; mannitol PTS system EIICBA or EIICB component: F1C12_13995.

Name of this pathway: Fructose and mannose metabolism - Leifsonia shinshuensis
KEGG pathway lse00051
Class: Metabolism > Carbohydrate metabolism

Modules complete in this genome
* GDP-Man biosynthesis, Fru-6P => GDP-Man (M01000)
